Protein biosynthesis > organelle machinery > translation elongation > elongation factor (EF-Ts)
Eragrostis curvula, MapMan bin assignment (PLAZA 5.0)

Identifier: 17.7.4.2
Parent bin: Protein biosynthesis > organelle machinery > translation elongation

Genes assigned to this bin (3):
- EJB05_01287
- EJB05_49746
- EJB05_55389
